MapMan bin: Enzyme classification > EC_3 hydrolases > EC_3 > 2 glycosylase
Species: Arabidopsis thaliana
Database: MapMan bin assignment (Mercator4 X4, Ensembl Plants 39)
Identifier: 50.3.2
Parent bin: Enzyme classification > EC_3 hydrolases

Genes assigned to this bin (153):
AGAL1, AGAL2, AT1G05650, AT1G05660, AT1G10640, AT1G11820, AT1G23460, AT1G30080, AT1G32860, AT1G33220, AT1G33700, AT1G48100, AT1G56710, AT1G64760, AT1G65570, AT1G77780, AT1G77790, AT1G80140, AT1G80170, AT2G01630, AT2G16230, AT2G19440, AT2G26600, AT2G27500, AT2G39640,
AT2G43860, AT2G43880, AT2G43890, AT3G04010, AT3G06770, AT3G07820, AT3G07830, AT3G07840, AT3G07850, AT3G13560, AT3G14040, AT3G15720, AT3G16850, AT3G23770, AT3G24180, AT3G26720, AT3G46570, AT3G47000, AT3G47010, AT3G47040, AT3G47050, AT3G48950, AT3G55430, AT3G55780, AT3G56310,
AT3G57790, AT3G59850, AT3G61490, AT3G61810, AT3G62110, AT3G62710, AT4G01890, AT4G10060, AT4G16260, AT4G18180, AT4G18340, AT4G19720, AT4G19730, AT4G19740, AT4G19750, AT4G19760, AT4G19770, AT4G19800, AT4G19820, AT4G23500, AT4G23820, AT4G26830, AT4G29360, AT4G32370, AT4G32375,
AT4G32380, AT4G33440, AT4G34480, AT4G35670, AT5G04885, AT5G11720, AT5G13980, AT5G14650, AT5G17200, AT5G18220, AT5G20390, AT5G20560, AT5G20870, AT5G20940, AT5G20950, AT5G24318, AT5G27530, AT5G39910, AT5G41870, AT5G42720, AT5G44830, AT5G44840, AT5G48140, AT5G49215, AT5G49900,
AT5G55180, AT5G64790, AT5G66150, AT5G67460, ATA27, BETAG4, BG1, BG3, BG5, BGL2, BGLU1, BGLU10, BGLU11, BGLU12, BGLU13, BGLU14, BGLU15, BGLU16, BGLU17, BGLU18, BGLU19, BGLU2, BGLU21, BGLU22, BGLU24,
BGLU25, BGLU27, BGLU28, BGLU29, BGLU3, BGLU31, BGLU32, BGLU33, BGLU4, BGLU41, BGLU42, BGLU43, BGLU45, BGLU46, BGLU6, BGLU7, BGLU8, BGLU9, BG_PPAP, ChiC, cwINV6, DIN2, FUC1, HGL1, MEE48,
PEN2, PGA4, PYK10
